Organism: Urocolius indicus. Proteins placed by automatic annotation (unreviewed entries).

Sub-pathway: L-arginine from L-ornithine and carbamoyl phosphate
Step 2 of 3: argininosuccinate synthase (EC 6.3.4.5). Genes: Ass1 (UROIND_R03059, A0A852KEV1)
  L-citrulline + L-aspartate + ATP = 2-(N(omega)-L-arginino)succinate + AMP + diphosphate + H(+) [RHEA:10932]

Pathway: L-arginine biosynthesis (amino-acid biosynthesis) in Urocolius indicus.
